16bestgem Heterosigma akashiwo: hypoglycin biosynthesis
Organism: Heterosigma akashiwo
3 reactions and 1 gene.

reaction | equation | compartment | EC | gene rule | PMID
RXN-15121 | (2Z)-2-aminobut-2-enoate => 2-iminobutanoate | cytosol | - | - | -
RXN-15123 | 2-iminobutanoate + H2O + H+ => 2-oxobutanoate + ammonium | cytosol | - | - | -
RXN-9157 | glutathione + hypoglycin A => hypoglycin B + L-cysteinylglycine | cytosol | - | H_akashiwo_Contig80_20_1 | -